Protein ubiquitination in Schistosoma mattheei

Class: Protein modification. Proteins placed by automatic annotation (unreviewed entries).

Other members. Genes: SMTD_LOCUS42 (A0A183ND56), SMTD_LOCUS578 (A0A183NEP2), SMTD_LOCUS638 (A0A183NEV2), SMTD_LOCUS1572 (A0A183NHI5), SMTD_LOCUS1831 (A0A183NI95), SMTD_LOCUS3990 (A0A183NPF6), SMTD_LOCUS5439 (A0A183NTK3), SMTD_LOCUS5910 (A0A183NUX4), SMTD_LOCUS6216 (A0A183NVT0), SMTD_LOCUS6687 (A0A183NX49), SMTD_LOCUS6864 (A0A183NXM8), SMTD_LOCUS7674 (A0A183NZY8), SMTD_LOCUS7706 (A0A183P020), SMTD_LOCUS8018 (A0A183P0Y2), SMTD_LOCUS9821 (A0A183P635), SMTD_LOCUS10428 (A0A183P7U1), SMTD_LOCUS10835 (A0A183P8Z9), SMTD_LOCUS10847 (A0A183P913), SMTD_LOCUS11564 (A0A183PB28), SMTD_LOCUS12766 (A0A183PEI0), SMTD_LOCUS13048 (A0A183PFA9), SMTD_LOCUS13875 (A0A183PHN9), SMTD_LOCUS14094 (A0A183PIA8), SMTD_LOCUS20645 (A0A183Q209), SMTD_LOCUS21776 (A0A183Q589), SMTD_LOCUS2795 (A0A3P7YPM6), SMTD_LOCUS176 (A0A3P8AUR0), SMTD_LOCUS4303 (A0A3P8B626), SMTD_LOCUS922 (A0A3P8BMW6), SMTD_LOCUS9493 (A0A3P8DF69), SMTD_LOCUS9571 (A0A3P8E638), SMTD_LOCUS8022 (A0A3P8E7I5), SMTD_LOCUS12181 (A0A3P8E857), SMTD_LOCUS9544 (A0A3P8EU39), SMTD_LOCUS19576 (A0A3P8FV56), SMTD_LOCUS15522 (A0A3P8GE49), SMTD_LOCUS11487 (A0A3P8ITW5)
